MapMan bin: Protein homeostasis > proteolysis > metallopeptidase activities > M48 families > zinc metalloprotease (STE24)
Species: Allium sativum
Database: MapMan bin assignment (PLAZA 5.0)
Identifier: 19.4.5.5.2
Parent bin: Protein homeostasis > proteolysis > metallopeptidase activities > M48 families

Genes assigned to this bin (6):
- Asa2G02536
- Asa2G02931
- Asa2G03033
- Asa3G02028
- Asa7G01128
- Asa7G05115
